Pathway: Pantothenate and CoA biosynthesis - Pseudomonas gorinensis
KEGG pathway psk00770
Organism: Pseudomonas gorinensis (Prokaryotes > Bacteria > other Gammaproteobacteria > Pseudomonas)
The steps and any description are KEGG's general ones. This genome's genes are matched to them by orthology.
Only part of this genome's gene assignments is listed here.
Class: Metabolism > Metabolism of cofactors and vitamins

[Coenzyme A biosynthesis, pantothenate => CoA (module M00120, complete in this genome)]
1. Pantothenate => D-4'-Phosphopantothenate. ATP + Pantothenate <=> ADP + D-4'-Phosphopantothenate (R03018, EC 2.7.1.33). Catalysed by type III pantothenate kinase: U771_28645.
2. D-4'-Phosphopantothenate => (R)-4'-Phosphopantothenoyl-L-cysteine. CTP + D-4'-Phosphopantothenate + L-Cysteine <=> CMP + Diphosphate + (R)-4'-Phosphopantothenoyl-L-cysteine (R04231, EC 6.3.2.5). Catalysed by phosphopantothenoylcysteine decarboxylase / phosphopantothenate---cysteine ligase: U771_30910.
3. (R)-4'-Phosphopantothenoyl-L-cysteine => Pantetheine 4'-phosphate. (R)-4'-Phosphopantothenoyl-L-cysteine <=> Pantetheine 4'-phosphate + CO2 (R03269, EC 4.1.1.36). Catalysed by phosphopantothenoylcysteine decarboxylase / phosphopantothenate---cysteine ligase: U771_30910.
4. Pantetheine 4'-phosphate <=> Dephospho-CoA. ATP + Pantetheine 4'-phosphate <=> Diphosphate + Dephospho-CoA (R03035, EC 2.7.7.3). Catalysed by pantetheine-phosphate adenylyltransferase: U771_29980.
5. Dephospho-CoA => CoA. ATP + Dephospho-CoA <=> ADP + CoA (R00130, EC 2.7.1.24). Catalysed by dephospho-CoA kinase: coaE (U771_05130).

[Pyrimidine degradation, uracil => beta-alanine, thymine => 3-aminoisobutanoate (module M00046, complete in this genome)]
1. Uracil <=> 5,6-Dihydrouracil. 5,6-Dihydrouracil + NAD+ <=> Uracil + NADH + H+ (R00977, EC 1.3.1.1). Catalysed by dihydropyrimidine dehydrogenase (NAD+) subunit PreT: U771_20790; dihydropyrimidine dehydrogenase (NAD+) subunit PreA: U771_20795.
2. 5,6-Dihydrouracil => 3-Ureidopropionate. 5,6-Dihydrouracil + H2O <=> 3-Ureidopropionate (R02269, EC 3.5.2.2). Catalysed by dihydropyrimidinase: U771_20785.
3. 3-Ureidopropionate => beta-Alanine. 3-Ureidopropionate + H2O <=> beta-Alanine + CO2 + Ammonia (R00905, EC 3.5.1.6). Catalysed by beta-ureidopropionase / N-carbamoyl-L-amino-acid hydrolase: U771_08535, U771_20775, U771_21150.
4. New starting compound: Thymine => (R)-5,6-Dihydrothymine. (R)-5,6-Dihydrothymine + NAD+ <=> Thymine + NADH + H+ (R11026, EC 1.3.1.1). Catalysed by dihydropyrimidine dehydrogenase (NAD+) subunit PreT: U771_20790; dihydropyrimidine dehydrogenase (NAD+) subunit PreA: U771_20795.
5. (R)-5,6-Dihydrothymine => (R)-3-Ureidoisobutyrate. (R)-5,6-Dihydrothymine + H2O <=> (R)-3-Ureidoisobutyrate (R03055, EC 3.5.2.2). Catalysed by dihydropyrimidinase: U771_20785.
6. (R)-3-Ureidoisobutyrate => (R)-3-Amino-2-methylpropanoate. (R)-3-Ureidoisobutyrate + H2O <=> (R)-3-Amino-2-methylpropanoate + CO2 + Ammonia (R04666, EC 3.5.1.6). Catalysed by beta-ureidopropionase / N-carbamoyl-L-amino-acid hydrolase: U771_08535, U771_20775, U771_21150.

[Pantothenate biosynthesis, valine/L-aspartate => pantothenate (module M00119, partly present)]
1. L-Valine <=> 3-Methyl-2-oxobutanoic acid. L-Valine + 2-Oxoglutarate <=> 3-Methyl-2-oxobutanoic acid + L-Glutamate (R01214, EC 2.6.1.42). Catalysed by branched-chain amino acid aminotransferase: U771_21030.
2. 3-Methyl-2-oxobutanoic acid => 2-Dehydropantoate. 5,10-Methylenetetrahydrofolate + 3-Methyl-2-oxobutanoic acid + H2O <=> Tetrahydrofolate + 2-Dehydropantoate (R01226, EC 2.1.2.11). Catalysed by 3-methyl-2-oxobutanoate hydroxymethyltransferase: U771_22335, U771_27040.
3. 2-Dehydropantoate <=> (R)-Pantoate. (R)-Pantoate + NADP+ <=> 2-Dehydropantoate + NADPH + H+ (R02472, EC 1.1.1.169). Catalysed by 2-dehydropantoate 2-reductase: U771_09610, U771_25545.
4. New starting compound: L-Aspartate => beta-Alanine. Reaction R00489.
5. (R)-Pantoate + beta-Alanine => Pantothenate. ATP + (R)-Pantoate + beta-Alanine <=> AMP + Diphosphate + Pantothenate (R02473, EC 6.3.2.1). Catalysed by pantoate--beta-alanine ligase: panC (U771_27045).

[Further reactions]
* 3-Aminopropanal => beta-Alanine. 3-Aminopropanal + NAD+ + H2O <=> beta-Alanine + NADH + H+ (R00904, EC 1.2.1.3). Catalysed by aldehyde dehydrogenase (NAD+): U771_11550, U771_16265, U771_21550.
* Pantetheine 4'-phosphate <=> Dephospho-CoA. Dephospho-CoA + H2O <=> Pantetheine 4'-phosphate + AMP (R03036, EC 3.6.1.9). Catalysed by nucleoside triphosphate diphosphatase: U771_23455.
* CoA + Apo-[acyl-carrier protein] => Acyl-carrier protein + Adenosine 3',5'-bisphosphate. CoA + Apo-[acyl-carrier protein] <=> Adenosine 3',5'-bisphosphate + Acyl-carrier protein (R01625, EC 2.7.8.7). Catalysed by enterobactin synthetase component D / holo-[acyl-carrier protein] synthase: U771_24560.
* Acyl-carrier protein => Pantetheine 4'-phosphate + Apo-[acyl-carrier protein]. Acyl-carrier protein + H2O <=> Pantetheine 4'-phosphate + Apo-[acyl-carrier protein] (R01623, EC 3.1.4.14). Catalysed by acyl carrier protein phosphodiesterase: U771_08085.
* Pyruvate => (S)-2-Acetolactate. (S)-2-Acetolactate + CO2 <=> 2 Pyruvate (R00226, EC 2.2.1.6). Catalysed by acetolactate synthase I/II/III large subunit: U771_08640, U771_16405, U771_26940; acetolactate synthase I/III small subunit: U771_26935.
* (S)-2-Acetolactate => (R)-2,3-Dihydroxy-3-methylbutanoate. (R)-2,3-Dihydroxy-3-methylbutanoate + NADP+ <=> (S)-2-Acetolactate + NADPH + H+ (R04439, EC 1.1.1.86). Catalysed by ketol-acid reductoisomerase: U771_26930.
* (R)-2,3-Dihydroxy-3-methylbutanoate => 3-Methyl-2-oxobutanoic acid. (R)-2,3-Dihydroxy-3-methylbutanoate <=> 3-Methyl-2-oxobutanoic acid + H2O (R04441, EC 4.2.1.9). Catalysed by dihydroxy-acid dehydratase: U771_30010.
* Pantetheine => Pantetheine 4'-phosphate. ATP + Pantetheine <=> ADP + Pantetheine 4'-phosphate (R02971, EC 2.7.1.33). Catalysed by type III pantothenate kinase: U771_28645.
* N-((R)-Pantothenoyl)-L-cysteine => (R)-4'-Phosphopantothenoyl-L-cysteine. ATP + N-((R)-Pantothenoyl)-L-cysteine <=> ADP + (R)-4'-Phosphopantothenoyl-L-cysteine (R04391, EC 2.7.1.33). Catalysed by type III pantothenate kinase: U771_28645.

[Modules complete in this genome]
* Valine/isoleucine biosynthesis, pyruvate => valine / 2-oxobutanoate => isoleucine (M00019)
* Pyrimidine degradation, uracil => beta-alanine, thymine => 3-aminoisobutanoate (M00046)
* Coenzyme A biosynthesis, pantothenate => CoA (M00120)
